Tyrosine metabolism in Bacteroides salyersiae CL02T12C01
Subsystem of AGORA2 Bacteroides salyersiae CL02T12C01, a genome-scale metabolic model of Bacteroides salyersiae CL02T12C01, version 2.01. It holds 9 reactions and 31 genes.

- 3,4-Dihydroxymandelaldehyde + proton + Nicotinamide adenine dinucleotide - reduced <-> 3,4-Dihydroxyphenylethyleneglycol + Nicotinamide adenine dinucleotide in the cytosol. 3, 4-Dihydroxyphenylethyleneglycol:NAD+ Oxidoreductase (EC 1.1.1.1), encoded by HMPREF1071_RS21050 or RB604_RS12865 [WP_007480508.1].
- 2-Hydroxyhepta-2-4-dienedioate <-> 2-Oxohept-3-ene-1,7-dioate in the cytosol. 2-hydroxyhepta-2,4-diene-1,7-dioate isomerase (EC 4.1.1.68), encoded by RB604_RS01020 [WP_005934072.1].
- L-Arogenate + Nicotinamide adenine dinucleotide <-> Carbon dioxide + Nicotinamide adenine dinucleotide - reduced + L-tyrosine in the cytosol. Arogenate dehydrogenase (NAD+) (EC 1.3.1.43), encoded by 997887.3.4298_24.peg.
- S-Adenosyl-L-methionine + Nicotinamide adenine dinucleotide phosphate - reduced + L-tyrosine <-> 5-Deoxyadenosine + proton + Iminoglycine + L-methionine + Nicotinamide adenine dinucleotide phosphate + p-Cresol in the cytosol. 2-iminoacetate synthase, encoded by 997887.3.3319.peg or 997887.3.3470.peg.
- 2-Oxoglutarate + L-tyrosine <-> 3-(4-hydroxyphenyl)pyruvate + L-glutamate in the cytosol. Tyrosine Transaminase (EC 2.6.1.1, 2.6.1.5, 2.6.1.57, 2.6.1.9), encoded by 997887.3.1199_21.peg or 997887.3.2505_20.peg or 997887.3.3052_21.peg or 997887.3.4301_16_21.peg or 997887.3.4301_16_21.peg or 997887.3.885_21.peg.
- Maleylpyruvate <-> 3-Fumarylpyruvate in the cytosol. 3-Maleylpyruvate cis-trans-isomerase, encoded by WP_007482198.1 or WP_005928361.1 or bamJ [WP_005924610.1] or RB604_RS01430 [WP_005934260.1] or RB604_RS01420 [WP_005934256.1] or RB604_RS09825 [WP_005924863.1] or WP_007479693.1 or bamJ [WP_005926985.1].
- Nicotinamide adenine dinucleotide + Prephenate -> 3-(4-hydroxyphenyl)pyruvate + Carbon dioxide + Nicotinamide adenine dinucleotide - reduced in the cytosol. prephenate dehydrogenase (EC 1.3.1.12), encoded by 997887.3.4298_24.peg.
- Nicotinamide adenine dinucleotide phosphate + Prephenate -> 3-(4-hydroxyphenyl)pyruvate + Carbon dioxide + Nicotinamide adenine dinucleotide phosphate - reduced in the cytosol. PrephenateNADP+ oxidoreductase(decarboxylating) (EC 1.3.1.13), encoded by HMPREF1071_RS20360.
- ATP + proton + Protein tyrosine <-> Protein Tyrosine Phosphate + ADP in the cytosol. ATP:[protein]-L-tyrosine O-phosphotransferase (receptor-type), encoded by RB604_RS13635 [WP_007480653.1] or WP_004289378.1 or WP_007481174.1 or WP_044093852.1 or RB604_RS02480 [WP_007480000.1] or WP_007480387.1 or RB604_RS07210 [WP_005926412.1] or WP_007480425.1 or RB604_RS10330 [WP_005924557.1] or WP_007480380.1 or RB604_RS19050 [WP_007481660.1] or WP_007481428.1.

Genes: 997887.3.3319.peg, 997887.3.3470.peg, HMPREF1071_RS21050, RB604_RS12865, RB604_RS01020, 997887.3.4298_24.peg, WP_007482198.1, WP_005928361.1, bamJ, RB604_RS01430, RB604_RS01420, RB604_RS09825, WP_007479693.1, HMPREF1071_RS20360, RB604_RS13635, WP_004289378.1, WP_007481174.1, WP_044093852.1, RB604_RS02480, WP_007480387.1, RB604_RS07210, WP_007480425.1, RB604_RS10330, WP_007480380.1, RB604_RS19050, WP_007481428.1, 997887.3.1199_21.peg, 997887.3.2505_20.peg, 997887.3.3052_21.peg, 997887.3.4301_16_21.peg, 997887.3.885_21.peg